Tricarboxylic acid cycle in Psychrosphaera haliotis

Class: Carbohydrate metabolism. Proteins placed by automatic annotation (unreviewed entries).

Sub-pathway: isocitrate from oxaloacetate
Step 1 of 2: citrate synthase (unknown stereospecificity) (EC 2.3.3.16); citrate (Si)-synthase (EC 2.3.3.1). Genes: GNP35_04830 (A0A6N8FA79)
  oxaloacetate + acetyl-CoA + H2O = citrate + CoA + H(+) [RHEA:16845]
Step 1 of 2: citrate synthase (unknown stereospecificity) (EC 2.3.3.16); citrate (Si)-synthase (EC 2.3.3.1); 2-methylcitrate synthase (EC 2.3.3.5). Genes: prpC (GNP35_12935, A0A6N8FE97)
  oxaloacetate + acetyl-CoA + H2O = citrate + CoA + H(+) [RHEA:16845]
  propanoyl-CoA + oxaloacetate + H2O = (2S,3S)-2-methylcitrate + CoA + H(+) [RHEA:23780]
Step 2 of 2: aconitate hydratase (EC 4.2.1.3). Genes: acnA (GNP35_05270, A0A6N8F6G0)
  citrate = D-threo-isocitrate [RHEA:10336]
Step 2 of 2: aconitate hydratase (EC 4.2.1.3); 2-methylisocitrate dehydratase (EC 4.2.1.99). Genes: acnB (GNP35_07965, A0A6N8FCE5)
  citrate = D-threo-isocitrate [RHEA:10336]
  (2S,3R)-3-hydroxybutane-1,2,3-tricarboxylate = 2-methyl-cis-aconitate + H2O [RHEA:17941]

Sub-pathway: succinate from succinyl-CoA (ligase route)
Step 1 of 1: succinate--CoA ligase (ADP-forming) (EC 6.2.1.5); succinate--CoA ligase (GDP-forming) (EC 6.2.1.4). Genes: sucC (GNP35_04795, A0A6N8F686), sucD (GNP35_04790, A0A6N8FAR7)
  succinate + ATP + CoA = succinyl-CoA + ADP + phosphate [RHEA:17661]
  GTP + succinate + CoA = succinyl-CoA + GDP + phosphate [RHEA:22120]

Sub-pathway: fumarate from succinate (eukaryal route)
Step 1 of 1: succinate dehydrogenase (EC 1.3.5.1). Genes: sdhA (GNP35_04815, A0A6N8F9V3)
  a quinone + succinate = fumarate + a quinol [RHEA:40523]

Not placed at a step:
Other members. Genes: sdhD (GNP35_04820, A0A6N8F6M6)
